MapMan bin: External stimuli response > pathogen > pattern-triggered immunity (PTI) network > bacterial elicitor response > FLS2-BAK1 flagellin receptor complex > dynamically associated protein kinase (BIK1)
Species: Panicum hallii
Database: MapMan bin assignment (PLAZA 5.0)
Identifier: 26.9.1.1.1.3
Parent bin: External stimuli response > pathogen > pattern-triggered immunity (PTI) network > bacterial elicitor response > FLS2-BAK1 flagellin receptor complex

Genes assigned to this bin (4):
Pahal.3G090900, Pahal.5G001900, Pahal.9G030000, Pahal.9G514800
